Ribosome biogenesis in eukaryotes - Micrococcus luteus
KEGG pathway mlu03008
Organism: Micrococcus luteus (Prokaryotes > Bacteria > Actinomycetota > Micrococcus)
The steps and any description are KEGG's general ones. This genome's genes are matched to them by orthology.
Class: Genetic Information Processing > Translation

Genes
- Mlut_08900: RNAse III [K03685; EC 3.1.26.3]
- Mlut_09680: oligoribonuclease (3'->5' exoribonuclease) [K13288; EC 3.1.-.-]
